Methylglyoxal degradation in Roseovarius gaetbuli

Class: Secondary metabolite metabolism. Proteins placed by automatic annotation (unreviewed entries).

Sub-pathway: (R)-lactate from methylglyoxal
Step 2 of 2: hydroxyacylglutathione hydrolase (EC 3.1.2.6). Genes: gloB_2 (ROG8370_01260, A0A1X6YWN0)
  an S-(2-hydroxyacyl)glutathione + H2O = a 2-hydroxy carboxylate + glutathione + H(+) [RHEA:21864]
